A KEGG organism pathway
Organism: Vulcanisaeta distributa (Prokaryotes > Archaea > Thermoproteota > Vulcanisaeta)
Projected from a reference pathway through KEGG orthologs, so not all of it need apply to this organism.

[Genes]
* Vdis_1828: proliferating cell nuclear antigen PcnA [K04802]
* Vdis_2057: proliferating cell nuclear antigen PcnA [K04802]
* Vdis_1519: DNA ligase I, ATP-dependent Dnl1 [K10747; EC 6.5.1.1, 6.5.1.6, 6.5.1.7]

This pathway is Mismatch repair - Vulcanisaeta distributa.
KEGG pathway vdi03430
Class: Genetic Information Processing > Replication and repair
